# X-linked mutilating palmoplantar keratoderma with periorificial keratotic plaques

Organism: Mus musculus
Source: Rat Genome Database disease ontology annotations
Evidence codes: ISO sequence orthology

A mutilating palmoplantar keratoderma with periorificial keratotic plaques that has material basis in hemizygous mutation in the MBTPS2 gene on chromosome Xp22.12.

Genes annotated directly (1):
- Mbtps2 (membrane-bound transcription factor peptidase, site 2): ISO from OMIM; ISO from ClinVar PMID:25741868

Identifier: DOID:0112012
Synonyms: OLMSX; PPKMX; X-linked Olmsted syndrome
Parent terms: is a X-linked recessive disease; is a mutilating palmoplantar keratoderma with periorificial keratotic plaques
